Phytocassane biosynthesis

Organism: Oryza rufipogon
Source: Plant Reactome R-ORU-1119583; GO: diterpene phytoalexin biosynthetic process (GO:0051502)

Inferred computationally, by protein orthology, from the curated rice pathway; names of forms and residue numbers follow that pathway's proteins.

Part of: Secondary metabolism

Steps:

Step 1. ent-copalyl diphosphate->ent-cassa-12,15-diene+diphosphate
Inputs: ent-copalyl diphosphate
Outputs: ent-cassa-12,15-diene + PPi
Location: cytosol
Catalysed by: ORUFI02G22350, ent-cassa-12,15-diene synthase activity (EC 4.2.3.28)
Where:
  ent-copalyl diphosphate = 5beta,9alpha,10alpha-labda-8(20),13-dien-15-yl diphosphate

Members (1): ORUFI02G22350